Pathway: Pyruvate metabolism - Campylobacter lanienae
KEGG pathway clx00620
Organism: Campylobacter lanienae (Prokaryotes > Bacteria > Campylobacterota > Campylobacter)
The steps and any description are KEGG's general ones. This genome's genes are matched to them by orthology.
Class: Metabolism > Carbohydrate metabolism

Phosphate acetyltransferase-acetate kinase pathway, acetyl-CoA => acetate (module M00579, complete in this genome):
1) Acetyl-CoA <=> Acetyl phosphate. Acetyl-CoA + Orthophosphate <=> CoA + Acetyl phosphate (R00230, EC 2.3.1.8). Catalysed by phosphate acetyltransferase: pta (CLAN_0376).
2) Acetyl phosphate <=> Acetate. ATP + Acetate <=> ADP + Acetyl phosphate (R00315, EC 2.7.2.1). Catalysed by acetate kinase: ackA (CLAN_0375).

Further reactions:
  Pyruvate <=> Acetyl-CoA. 2 Reduced ferredoxin + Acetyl-CoA + CO2 + 2 H+ <=> 2 Oxidized ferredoxin + Pyruvate + CoA (R01196, EC 1.2.7.1, 1.2.7.11). Catalysed by 2-oxoglutarate/2-oxoacid ferredoxin oxidoreductase subunit alpha: oorA (CLAN_0848); 2-oxoglutarate/2-oxoacid ferredoxin oxidoreductase subunit beta: oorB (CLAN_0847); pyruvate-ferredoxin/flavodoxin oxidoreductase: por (CLAN_1290).
  Pyruvate <=> Acetyl-CoA. Pyruvate + CoA + Oxidized flavodoxin <=> Acetyl-CoA + CO2 + Reduced flavodoxin (R10866, EC 1.2.8.1). Catalysed by pyruvate-ferredoxin/flavodoxin oxidoreductase: por.
  (S)-Malate <=> Pyruvate + CO2. (S)-Malate + NADP+ <=> Pyruvate + CO2 + NADPH + H+ (R00216, EC 1.1.1.40). Catalysed by malate dehydrogenase (oxaloacetate-decarboxylating)(NADP+): mez (CLAN_1395).
  Oxaloacetate <=> (S)-Malate. (S)-Malate + NAD+ <=> Oxaloacetate + NADH + H+ (R00342, EC 1.1.1.37). Catalysed by malate dehydrogenase: mdh (CLAN_0850).
  Phosphoenolpyruvate => Pyruvate. ATP + Pyruvate <=> ADP + Phosphoenolpyruvate (R00200, EC 2.7.1.40). Catalysed by pyruvate kinase: pykF (CLAN_0420).
  Pyruvate => Oxaloacetate. ATP + Pyruvate + HCO3- <=> ADP + Orthophosphate + Oxaloacetate (R00344, EC 6.4.1.1). Catalysed by pyruvate carboxylase subunit A: pycA (CLAN_1036); pyruvate carboxylase subunit B: pycB (CLAN_1120).
  Acetate <=> Acetyl-CoA. Succinyl-CoA + Acetate <=> Acetyl-CoA + Succinate (R10343, EC 2.8.3.18). Catalysed by succinyl-CoA:acetate CoA-transferase: CLAN_0745.
  Acetyl-CoA => Malonyl-CoA. ATP + Acetyl-CoA + HCO3- <=> ADP + Orthophosphate + Malonyl-CoA (R00742, EC 6.4.1.2). Catalysed by acetyl-CoA carboxylase, biotin carboxylase subunit: accC (CLAN_1522); acetyl-CoA carboxylase carboxyl transferase subunit alpha: accA (CLAN_1171); acetyl-CoA carboxylase carboxyl transferase subunit beta: accD (CLAN_0334); acetyl-CoA carboxylase biotin carboxyl carrier protein: accB (CLAN_1521).
  Acetyl-CoA => alpha-Isopropylmalate. alpha-Isopropylmalate + CoA <=> Acetyl-CoA + 3-Methyl-2-oxobutanoic acid + H2O (R01213, EC 2.3.3.13). Catalysed by 2-isopropylmalate synthase: leuA (CLAN_1146), CLAN_1022.
  (R)-Lactate => Pyruvate. (R)-Lactate + Acceptor <=> Pyruvate + Reduced acceptor (R00297, EC 1.1.99.6). Catalysed by D-lactate dehydrogenase: CLAN_0032.
  Oxaloacetate <=> Phosphoenolpyruvate. ATP + Oxaloacetate <=> ADP + Phosphoenolpyruvate + CO2 (R00341, EC 4.1.1.49). Catalysed by phosphoenolpyruvate carboxykinase (ATP): pckA (CLAN_1121).
  Phosphoenolpyruvate => Pyruvate. Nucleoside triphosphate + Pyruvate <=> NDP + Phosphoenolpyruvate (R02320, EC 2.7.1.40). Catalysed by pyruvate kinase: pykF.
  (S)-Malate <=> Fumarate. (S)-Malate <=> Fumarate + H2O (R01082, EC 4.2.1.2). Catalysed by fumarate hydratase, class II: fumC (CLAN_1095).
  Fumarate => Succinate. Quinone + Succinate <=> Hydroquinone + Fumarate (R02164, EC 1.3.5.1). Catalysed by succinate dehydrogenase flavoprotein subunit: frdA (CLAN_1062); succinate dehydrogenase iron-sulfur subunit: frdB (CLAN_1063); succinate dehydrogenase subunit C: frdC (CLAN_1061).
  (S)-Malate <=> Oxaloacetate. (S)-Malate + FAD <=> Oxaloacetate + FADH2 (R01257, EC 1.1.5.4). Catalysed by malate dehydrogenase (quinone): mqo (CLAN_0419).
  Ethanol <=> Acetaldehyde. Ethanol + NADP+ <=> Acetaldehyde + NADPH + H+ (R00746, EC 1.1.1.2). Catalysed by alcohol dehydrogenase (NADP+): CLAN_0452, CLAN_1277.
  (R)-S-Lactoylglutathione => (R)-Lactate. (R)-S-Lactoylglutathione + H2O <=> Glutathione + (R)-Lactate (R01736, EC 3.1.2.6). Catalysed by hydroxyacylglutathione hydrolase: CLAN_0754.

Modules complete in this genome:
  Phosphate acetyltransferase-acetate kinase pathway, acetyl-CoA => acetate (M00579)
  Pyruvate oxidation, pyruvate => acetyl-CoA (M00307)
